Organism: Macaca mulatta

Receptors in cell-cell communication lists:
- FGFR1: listed by ConnectomeDB2025; inferred from the human pair; PMID 33975953
- FGFR2: listed by ConnectomeDB2025; inferred from the human pair; PMID 33975953
- FGFR3: listed by ConnectomeDB2025; inferred from the human pair; PMID 33975953
- ZNF346: listed by ConnectomeDB2025; inferred from the human pair; PMID 33975953

Ligand: BACE2